One subsystem of EMBL GEMs Skermanella stibiiresistens SB22, a genome-scale metabolic model of Skermanella stibiiresistens SB22: 21 reactions and 32 genes.
The model file names no subsystems; reactions are grouped by the subsystem or pathway that their identifiers have in BiGG, VMH, KEGG or MetaCyc, so a group may be only a fragment of its pathway.

1. 3-deoxy-D-arabino-heptulosonate 7-phosphate synthetase, EC 2.5.1.54
   D-Erythrose 4-phosphate + H2O + Phosphoenolpyruvate → 2-Dehydro-3-deoxy-D-arabino-heptonate 7-phosphate + Phosphate  (cytosol)
   Genes: WP_037446977.1

2. 3-dehydroquinate synthase, EC 4.2.3.4
   2-Dehydro-3-deoxy-D-arabino-heptonate 7-phosphate → 3-Dehydroquinate + Phosphate  (cytosol)
   Genes: WP_037446139.1

3. 3-dehydroquinate dehydratase, irreversible, EC 4.2.1.10
   3-Dehydroquinate → 3-Dehydroshikimate + H2O  (cytosol)
   Genes: WP_037452971.1 or WP_037460662.1

4. Shikimate dehydrogenase, EC 1.1.1.282
   3-Dehydroshikimate + H+ + NADPH ⇌ NADP+ + Shikimate  (cytosol)
   Genes: WP_037451513.1 or WP_037460659.1

5. Shikimate kinase, EC 2.7.1.71
   ATP + Shikimate → ADP + H+ + Shikimate 5-phosphate  (cytosol)
   Genes: WP_051511424.1

6. 3-phosphoshikimate 1-carboxyvinyltransferase, EC 2.5.1.19
   Phosphoenolpyruvate + Shikimate 5-phosphate ⇌ 5-O-(1-Carboxyvinyl)-3-phosphoshikimate + Phosphate  (cytosol)
   Genes: WP_037458751.1

7. Chorismate synthase, EC 4.2.3.5
   5-O-(1-Carboxyvinyl)-3-phosphoshikimate → Chorismate + Phosphate  (cytosol)
   Genes: WP_037453410.1

8. Anthranilate synthase, EC 4.1.3.27
   Chorismate + L-Glutamine → Anthranilate + L-Glutamate + H+ + Pyruvate  (cytosol)
   Genes: (WP_037447583.1 and WP_037460001.1) or (WP_037457791.1 and WP_051512240.1)

9. Anthranilate phosphoribosyltransferase, EC 2.4.2.18
   Anthranilate + 5-Phospho-alpha-D-ribose 1-diphosphate → Diphosphate + N-(5-Phospho-D-ribosyl)anthranilate  (cytosol)
   Genes: WP_037457791.1 or WP_037459999.1 or WP_051513934.1

10. Phosphoribosylanthranilate isomerase (irreversible), EC 5.3.1.24
   N-(5-Phospho-D-ribosyl)anthranilate → 1-(2-Carboxyphenylamino)-1-deoxy-D-ribulose 5-phosphate  (cytosol)
   Genes: WP_037458733.1

11. Indole-3-glycerol-phosphate synthase, EC 4.1.1.48
   1-(2-Carboxyphenylamino)-1-deoxy-D-ribulose 5-phosphate + H+ → C'-(3-Indolyl)-glycerol 3-phosphate + CO2 + H2O  (cytosol)
   Genes: WP_037459997.1

12. Tryptophan synthase (indoleglycerol phosphate), EC 4.2.1.20
   C'-(3-Indolyl)-glycerol 3-phosphate + L-Serine → Glyceraldehyde 3-phosphate + H2O + L-Tryptophan  (cytosol)
   Genes: WP_037457885.1 and WP_051512880.1

13. Tryptophan synthase (indoleglycerol phosphate), EC 4.2.1.20
   C'-(3-Indolyl)-glycerol 3-phosphate → Glyceraldehyde 3-phosphate + Indole  (cytosol)
   Genes: WP_051512880.1

14. Tryptophan synthase (indole), EC 4.2.1.20
   Indole + L-Serine → H2O + L-Tryptophan  (cytosol)
   Genes: WP_037457885.1

15. Phenylalanine transaminase, EC 2.6.1.9
   2-Oxoglutarate + L-Phenylalanine ⇌ L-Glutamate + Phenylpyruvate  (cytosol)
   Genes: WP_037445810.1 or WP_037447371.1 or WP_037449873.1 or WP_037449978.1 or WP_037453400.1 or WP_037455628.1 or WP_037456193.1 or WP_037456747.1 or WP_037459645.1 or WP_037461571.1

16. Tyrosine transaminase, EC 2.6.1.1, 2.6.1.5, 2.6.1.57
   2-Oxoglutarate + L-Tyrosine ⇌ 3-(4-Hydroxyphenyl)pyruvate + L-Glutamate  (cytosol)
   Genes: WP_037445810.1 or WP_037447371.1 or WP_037449873.1 or WP_037456193.1 or WP_037456747.1 or WP_037459645.1 or WP_037461571.1

17. Indolepyruvate ferredoxin oxidoreductase (phenylpyvurate)
   CoA + Phenylpyruvate + Ferredoxin (oxidized form 4:2) ⇌ CO2 + H+ + Phenylacetyl-CoA + Ferredoxin (reduced form 4:2)  (cytosol)

18. Chorismate mutase, EC 5.4.99.5
   Chorismate → Prephenate  (cytosol)
   Genes: WP_037459644.1

19. Prephenate dehydrogenase, EC 1.3.1.12
   NAD+ + Prephenate → 3-(4-Hydroxyphenyl)pyruvate + CO2 + NADH  (cytosol)
   Genes: WP_037458751.1 or WP_037459647.1

20. Prephenate dehydratase, EC 4.2.1.91
   H+ + Prephenate → CO2 + H2O + Phenylpyruvate  (cytosol)
   Genes: WP_037455025.1 or WP_037459644.1

21. Quinate dehydrogenase, EC 1.1.1.282
   NAD+ + Quinate ⇌ 3-Dehydroquinate + 2 H+ + NADH  (cytosol)
   Genes: WP_037460659.1

Genes: WP_037457791.1, WP_037459999.1, WP_051513934.1, WP_037447583.1, WP_037460001.1, WP_051512240.1, WP_037459644.1, WP_037453410.1, WP_037446977.1, WP_037446139.1, WP_037452971.1, WP_037460662.1, WP_037459997.1, WP_037445810.1, WP_037447371.1, WP_037449873.1, WP_037449978.1, WP_037453400.1, WP_037455628.1, WP_037456193.1, WP_037456747.1, WP_037459645.1, WP_037461571.1, WP_037458751.1, WP_037459647.1, WP_037455025.1, WP_037458733.1, WP_037460659.1, WP_037451513.1, WP_051511424.1, WP_037457885.1, WP_051512880.1

Subsystem: Tyrosine, Tryptophan, and Phenylalanine Metabolism